Glyoxylate and dicarboxylate metabolism in Eggerthella lenta 16A
Subsystem of AGORA2 Eggerthella lenta 16A, a genome-scale metabolic model of Eggerthella lenta 16A, version 2.01. It holds 7 reactions and 62 genes.

- 2-Hydroxy-3-oxoadipate + CO2 ⇌ 2-Oxoglutarate + glyoxylate + H+ in the cytosol. 2-Hydroxy-3-oxoadipate glyoxylate-lyase (carboxylating), encoded by Eggerthella_lenta_16A.CDS.1174_CDS or Eggerthella_lenta_16A.CDS.1174.
- glyoxylate + H2O + NAD+ → 2 H+ + NADH + oxalate(2-) in the cytosol. Glyoxylate Oxidase, encoded by Eggerthella_lenta_16A.CDS.2200_CDS or Eggerthella_lenta_16A.CDS.2200.
- Formate + NAD+ → CO2 + NADH in the cytosol. Formate Dehydrogenase (EC 1.2.1.2), encoded by (Eggerthella_lenta_16A.CDS.1508 or Eggerthella_lenta_16A.CDS.1509 or Eggerthella_lenta_16A.CDS.1508_CDS or Eggerthella_lenta_16A.CDS.1509_CDS) or (Eggerthella_lenta_16A.CDS.1270_CDS or Eggerthella_lenta_16A.CDS.1270) or (Eggerthella_lenta_16A.CDS.997_CDS or Eggerthella_lenta_16A.CDS.2949 or Eggerthella_lenta_16A.CDS.3486 or Eggerthella_lenta_16A.CDS.3233_CDS or Eggerthella_lenta_16A.CDS.855_CDS or Eggerthella_lenta_16A.CDS.2753_CDS or Eggerthella_lenta_16A.CDS.997 or Eggerthella_lenta_16A.CDS.3080_CDS or Eggerthella_lenta_16A.CDS.1687 or Eggerthella_lenta_16A.CDS.2949_CDS or Eggerthella_lenta_16A.CDS.1684_CDS or Eggerthella_lenta_16A.CDS.1014_CDS or Eggerthella_lenta_16A.CDS.3237_CDS or Eggerthella_lenta_16A.CDS.657 or Eggerthella_lenta_16A.CDS.855 or Eggerthella_lenta_16A.CDS.1684 or Eggerthella_lenta_16A.CDS.3473_CDS or Eggerthella_lenta_16A.CDS.2031 or Eggerthella_lenta_16A.CDS.2753 or Eggerthella_lenta_16A.CDS.3473 or Eggerthella_lenta_16A.CDS.1014 or Eggerthella_lenta_16A.CDS.3226_CDS or Eggerthella_lenta_16A.CDS.1687_CDS or Eggerthella_lenta_16A.CDS.2680_CDS or Eggerthella_lenta_16A.CDS.2764_CDS or Eggerthella_lenta_16A.CDS.657_CDS or Eggerthella_lenta_16A.CDS.2764 or Eggerthella_lenta_16A.CDS.1895 or Eggerthella_lenta_16A.CDS.1895_CDS or Eggerthella_lenta_16A.CDS.1954 or Eggerthella_lenta_16A.CDS.3237 or Eggerthella_lenta_16A.CDS.3080 or Eggerthella_lenta_16A.CDS.3233 or Eggerthella_lenta_16A.CDS.2031_CDS or Eggerthella_lenta_16A.CDS.2680 or Eggerthella_lenta_16A.CDS.3486_CDS or Eggerthella_lenta_16A.CDS.1954_CDS or Eggerthella_lenta_16A.CDS.3226) or (Eggerthella_lenta_16A.CDS.1513_CDS or Eggerthella_lenta_16A.CDS.1513 or Eggerthella_lenta_16A.CDS.2171 or Eggerthella_lenta_16A.CDS.2171_CDS).
- CO2 + glycolaldehyde → H+ + 3-hydroxypyruvate in the cytosol. Glycoaldehyde:CO2 ligase (EC 4.1.1.40), encoded by Eggerthella_lenta_16A.CDS.172 or Eggerthella_lenta_16A.CDS.383_CDS or Eggerthella_lenta_16A.CDS.383 or Eggerthella_lenta_16A.CDS.172_CDS.
- ATP + D-glycerate → D-Glycerate 2-phosphate + ADP + H+ in the cytosol. Glycerate Kinase (EC 2.7.1.165, 2.7.1.31), encoded by Eggerthella_lenta_16A.CDS.1155_CDS or Eggerthella_lenta_16A.CDS.1155.
- 2-phosphonatoglycolate(3-) + H2O → glycolate + phosphate in the cytosol. Phosphoglycolate Phosphatase (EC 3.1.3.18), encoded by Eggerthella_lenta_16A.CDS.3415_CDS or Eggerthella_lenta_16A.CDS.3415.
- L-tartrate → H2O + Oxaloacetate in the cytosol. L(+)-tartrate dehydratase (EC 4.2.1.32), encoded by Eggerthella_lenta_16A.CDS.3277 or Eggerthella_lenta_16A.CDS.3277_CDS.

Genes: Eggerthella_lenta_16A.CDS.1174_CDS, Eggerthella_lenta_16A.CDS.1174, Eggerthella_lenta_16A.CDS.1508, Eggerthella_lenta_16A.CDS.1509, Eggerthella_lenta_16A.CDS.1508_CDS, Eggerthella_lenta_16A.CDS.1509_CDS, Eggerthella_lenta_16A.CDS.1270_CDS, Eggerthella_lenta_16A.CDS.1270, Eggerthella_lenta_16A.CDS.997_CDS, Eggerthella_lenta_16A.CDS.2949, Eggerthella_lenta_16A.CDS.3486, Eggerthella_lenta_16A.CDS.3233_CDS, Eggerthella_lenta_16A.CDS.855_CDS, Eggerthella_lenta_16A.CDS.2753_CDS, Eggerthella_lenta_16A.CDS.997, Eggerthella_lenta_16A.CDS.3080_CDS, Eggerthella_lenta_16A.CDS.1687, Eggerthella_lenta_16A.CDS.2949_CDS, Eggerthella_lenta_16A.CDS.1684_CDS, Eggerthella_lenta_16A.CDS.1014_CDS, Eggerthella_lenta_16A.CDS.3237_CDS, Eggerthella_lenta_16A.CDS.657, Eggerthella_lenta_16A.CDS.855, Eggerthella_lenta_16A.CDS.1684, Eggerthella_lenta_16A.CDS.3473_CDS, Eggerthella_lenta_16A.CDS.2031, Eggerthella_lenta_16A.CDS.2753, Eggerthella_lenta_16A.CDS.3473, Eggerthella_lenta_16A.CDS.1014, Eggerthella_lenta_16A.CDS.3226_CDS, Eggerthella_lenta_16A.CDS.1687_CDS, Eggerthella_lenta_16A.CDS.2680_CDS, Eggerthella_lenta_16A.CDS.2764_CDS, Eggerthella_lenta_16A.CDS.657_CDS, Eggerthella_lenta_16A.CDS.2764, Eggerthella_lenta_16A.CDS.1895, Eggerthella_lenta_16A.CDS.1895_CDS, Eggerthella_lenta_16A.CDS.1954, Eggerthella_lenta_16A.CDS.3237, Eggerthella_lenta_16A.CDS.3080, Eggerthella_lenta_16A.CDS.3233, Eggerthella_lenta_16A.CDS.2031_CDS, Eggerthella_lenta_16A.CDS.2680, Eggerthella_lenta_16A.CDS.3486_CDS, Eggerthella_lenta_16A.CDS.1954_CDS, Eggerthella_lenta_16A.CDS.3226, Eggerthella_lenta_16A.CDS.1513_CDS, Eggerthella_lenta_16A.CDS.1513, Eggerthella_lenta_16A.CDS.2171, Eggerthella_lenta_16A.CDS.2171_CDS, Eggerthella_lenta_16A.CDS.172, Eggerthella_lenta_16A.CDS.383_CDS, Eggerthella_lenta_16A.CDS.383, Eggerthella_lenta_16A.CDS.172_CDS, Eggerthella_lenta_16A.CDS.2200_CDS, Eggerthella_lenta_16A.CDS.2200, Eggerthella_lenta_16A.CDS.1155_CDS, Eggerthella_lenta_16A.CDS.1155, Eggerthella_lenta_16A.CDS.3415_CDS, Eggerthella_lenta_16A.CDS.3415, Eggerthella_lenta_16A.CDS.3277, Eggerthella_lenta_16A.CDS.3277_CDS